Pathway: Other types of O-glycan biosynthesis - Dactylosporangium fulvum
KEGG pathway dfu00514
Organism: Dactylosporangium fulvum (Prokaryotes > Bacteria > Actinomycetota > Dactylosporangium)
Genes are placed on KEGG's reference pathway by orthology. The organism may not use every step.
Class: Metabolism > Glycan biosynthesis and metabolism

O-linked glycosylation is the attachment of monosaccharides to the hydroxyl groups of amino acids, mostly serine and threonine, and is found in eukaryotes, archaea and bacteria. O-glycans exhibit diverse types of modifications where the innermost monosaccharide is N-acetylgalactosamine (map00512), mannose in mammals (map00515), and others (this map) including N-acetylglucosamine, fucose, glucose, galactose, mannose in yeast and arabinose in plants.

## Reactions
* Dolichyl phosphate D-mannose + [Protein]-L-serine <=> Dolichyl phosphate + G13027 (R07620, EC 2.4.1.109). Catalysed by dolichyl-phosphate-mannose-protein mannosyltransferase: Dfulv_04870, Dfulv_27070.
